AGORA2 Escherichia coli ERR2221227: Pyrimidine catabolism
Organism: Escherichia coli ERR2221227
12 reactions and 11 genes.

1. Cytosine Deaminase (CSND), EC 3.5.4.1
   cytosine + H2O + H+ -> Ammonium + uracil  (cytosol)
   Genes: ERR2221227.contigs.RAST.CDS.1053

2. Pyrimidine-Nucleoside Phosphorylase (Uracil) (PYNP2r), EC 2.4.2.2, 2.4.2.3
   phosphate + Uridine <-> alpha-D-Ribose 1-phosphate + uracil  (cytosol)
   Genes: ERR2221227.contigs.RAST.CDS.3701

3. DUTP Diphosphatase (DUTPDP), EC 3.6.1.-, 3.6.1.23, 3.6.1.9
   dUTP + H2O -> dUMP + H+ + Diphosphate  (cytosol)
   Genes: ERR2221227.contigs.RAST.CDS.4441

4. 5-Nucleotidase (dUMP) (NTD1), EC 3.1.3.5, 3.1.3.89
   dUMP + H2O -> Deoxyuridine + phosphate  (cytosol)
   Genes: (ERR2221227.contigs.RAST.CDS.2478 or ERR2221227.contigs.RAST.CDS.1385 or ERR2221227.contigs.RAST.CDS.1387 or ERR2221227.contigs.RAST.CDS.1384 or ERR2221227.contigs.RAST.CDS.1383) or ERR2221227.contigs.RAST.CDS.764

5. 5-Methylcytosine aminohydrolase (MCSNAH1r), EC 3.5.4.1
   5-Methylcytosine + H2O + H+ -> Ammonium + Thymine  (cytosol)
   Genes: ERR2221227.contigs.RAST.CDS.1053

6. Thymidine Phosphorylase (TMDPP), EC 2.4.2.2, 2.4.2.4
   phosphate + Thymidine <-> 2-Deoxy-D-ribose 1-phosphate + Thymine  (cytosol)
   Genes: ERR2221227.contigs.RAST.CDS.2853

7. 5-Nucleotidase (UMP) (NTD2), EC 3.1.3.5
   H2O + UMP -> phosphate + Uridine  (cytosol)
   Genes: ERR2221227.contigs.RAST.CDS.2478 or ERR2221227.contigs.RAST.CDS.1385 or ERR2221227.contigs.RAST.CDS.1387 or ERR2221227.contigs.RAST.CDS.1384 or ERR2221227.contigs.RAST.CDS.1383

8. 5-Nucleotidase (dCMP) (NTD3), EC 3.1.3.5, 3.1.3.89
   dCMP + H2O -> Deoxycytidine + phosphate  (cytosol)
   Genes: ERR2221227.contigs.RAST.CDS.1387 or ERR2221227.contigs.RAST.CDS.2478 or ERR2221227.contigs.RAST.CDS.1385 or ERR2221227.contigs.RAST.CDS.1384 or ERR2221227.contigs.RAST.CDS.1383

9. Deoxycytidine Deaminase (DCYTD), EC 3.5.4.5
   Deoxycytidine + H2O + H+ -> Deoxyuridine + Ammonium  (cytosol)
   Genes: ERR2221227.contigs.RAST.CDS.4670

10. 5-Nucleotidase (CMP) (NTD4), EC 3.1.3.5, 3.1.3.91
   CMP + H2O -> Cytidine + phosphate  (cytosol)
   Genes: ERR2221227.contigs.RAST.CDS.1383 or ERR2221227.contigs.RAST.CDS.1384 or ERR2221227.contigs.RAST.CDS.1387 or ERR2221227.contigs.RAST.CDS.1385 or ERR2221227.contigs.RAST.CDS.2478

11. Cytidine Deaminase (CYTD), EC 3.5.4.5
   Cytidine + H2O + H+ -> Ammonium + Uridine  (cytosol)
   Genes: ERR2221227.contigs.RAST.CDS.4670

12. 5-Nucleotidase (dTMP) (NTD5), EC 3.1.3.35, 3.1.3.5, 3.1.3.89
   dTMP + H2O -> phosphate + Thymidine  (cytosol)
   Genes: ERR2221227.contigs.RAST.CDS.1383 or ERR2221227.contigs.RAST.CDS.1384 or ERR2221227.contigs.RAST.CDS.2478 or ERR2221227.contigs.RAST.CDS.1385 or ERR2221227.contigs.RAST.CDS.1387

Genes: ERR2221227.contigs.RAST.CDS.1053, ERR2221227.contigs.RAST.CDS.4670, ERR2221227.contigs.RAST.CDS.4441, ERR2221227.contigs.RAST.CDS.2478, ERR2221227.contigs.RAST.CDS.1385, ERR2221227.contigs.RAST.CDS.1387, ERR2221227.contigs.RAST.CDS.1384, ERR2221227.contigs.RAST.CDS.1383, ERR2221227.contigs.RAST.CDS.764, ERR2221227.contigs.RAST.CDS.3701, ERR2221227.contigs.RAST.CDS.2853